Glutathione metabolism in Paracidovorax valerianellae

Class: Sulfur metabolism. Proteins placed by automatic annotation (unreviewed entries).

Member: glutathione gamma-glutamate hydrolase (EC 3.4.19.13); gamma-glutamyltransferase (EC 2.3.2.2). Genes: SAMN05192589_101339 (A0A1G6JAF1), SAMN05192589_107187 (A0A1G6W029)
  an S-substituted glutathione + H2O = an S-substituted L-cysteinylglycine + L-glutamate [RHEA:59468]
  glutathione + H2O = L-cysteinylglycine + L-glutamate [RHEA:28807]
  an N-terminal (5-L-glutamyl)-[peptide] + an alpha-amino acid = 5-L-glutamyl amino acid + an N-terminal L-alpha-aminoacyl-[peptide] [RHEA:23904]
